1,4-dihydroxy-2-naphthoate biosynthesis in Leifsonia tongyongensis

Class: Quinol/quinone metabolism. Proteins placed by automatic annotation (unreviewed entries).

Sub-pathway: 1,4-dihydroxy-2-naphthoate from chorismate
Step 2 of 7: 2-succinyl-5-enolpyruvyl-6-hydroxy-3-cyclohexene-1-carboxylic-acid synthase (EC 2.2.1.9). Genes: menD (G3T36_19395, A0A6L9Y4F4)
  isochorismate + 2-oxoglutarate + H(+) = 5-enolpyruvoyl-6-hydroxy-2-succinyl-cyclohex-3-ene-1-carboxylate + CO2 [RHEA:25593]
Step 4 of 7: o-succinylbenzoate synthase (EC 4.2.1.113). Genes: menC (G3T36_19365, A0A6L9Y2W9)
  (1R,6R)-6-hydroxy-2-succinyl-cyclohexa-2,4-diene-1-carboxylate = 2-succinylbenzoate + H2O [RHEA:10196]
Step 6 of 7: 1,4-dihydroxy-2-naphthoyl-CoA synthase (EC 4.1.3.36). Genes: menB (G3T36_19370, A0A6L9Y315)
  2-succinylbenzoyl-CoA + H(+) = 1,4-dihydroxy-2-naphthoyl-CoA + H2O [RHEA:26562]
